Pathway: Glycerophospholipid metabolism - Microbacterium maritypicum
KEGG pathway mliq00564
Organism: Microbacterium maritypicum (Prokaryotes > Bacteria > Actinomycetota > Microbacterium)
The steps and any description are KEGG's general ones. This genome's genes are matched to them by orthology.
Class: Metabolism > Lipid metabolism

## Reactions
Phosphatidate => CDP-diacylglycerol. CTP + Phosphatidate <=> Diphosphate + CDP-diacylglycerol (R01799, EC 2.7.7.41). Catalysed by phosphatidate cytidylyltransferase: NMQ05_09580.
1,2-Diacyl-sn-glycerol => Phosphatidate. ATP + 1,2-Diacyl-sn-glycerol <=> ADP + Phosphatidate (R02240, EC 2.7.1.107). Catalysed by diacylglycerol kinase (ATP): NMQ05_02935, NMQ05_08485.
Phosphatidylcholine => Choline phosphate + 1,2-Diacyl-sn-glycerol. Phosphatidylcholine + H2O <=> 1,2-Diacyl-sn-glycerol + Choline phosphate (R01312, EC 3.1.4.3). Catalysed by phospholipase C: NMQ05_18125.
sn-Glycero-3-phosphocholine => sn-Glycerol 3-phosphate + Choline. sn-Glycero-3-phosphocholine + H2O <=> Choline + sn-Glycerol 3-phosphate (R01030, EC 3.1.4.46). Catalysed by glycerophosphoryl diester phosphodiesterase: NMQ05_05385, NMQ05_09135.
sn-Glycerol 3-phosphate <=> Glycerone phosphate. sn-Glycerol 3-phosphate + NAD+ <=> Glycerone phosphate + NADH + H+ (R00842, EC 1.1.1.94). Catalysed by glycerol-3-phosphate dehydrogenase (NAD(P)+): NMQ05_09840.
1-Acyl-sn-glycerol 3-phosphate => Phosphatidate. Phosphatidate + CoA <=> 1-Acyl-sn-glycerol 3-phosphate + Acyl-CoA (R02241, EC 2.3.1.51). Catalysed by 1-acyl-sn-glycerol-3-phosphate acyltransferase: NMQ05_07100, NMQ05_10675.
sn-Glycerol 3-phosphate <=> Glycerone phosphate. sn-Glycerol 3-phosphate + NADP+ <=> Glycerone phosphate + NADPH + H+ (R00844, EC 1.1.1.94). Catalysed by glycerol-3-phosphate dehydrogenase (NAD(P)+): NMQ05_09840.
sn-Glycerol 3-phosphate <=> Glycerone phosphate. sn-Glycerol 3-phosphate + FAD <=> Glycerone phosphate + FADH2 (R00848, EC 1.1.5.3). Catalysed by glycerol-3-phosphate dehydrogenase: NMQ05_08470, NMQ05_09700.
sn-Glycerol 3-phosphate => CDP-glycerol. CTP + sn-Glycerol 3-phosphate <=> Diphosphate + CDP-glycerol (R00856, EC 2.7.7.39). Catalysed by glycerol-3-phosphate cytidylyltransferase: NMQ05_02675.
Phosphatidylethanolamine => Ethanolamine phosphate + 1,2-Diacyl-sn-glycerol. Phosphatidylethanolamine + H2O <=> 1,2-Diacyl-sn-glycerol + Ethanolamine phosphate (R02052, EC 3.1.4.3). Catalysed by phospholipase C: NMQ05_18125.
sn-Glycero-3-phosphoethanolamine => Ethanolamine + sn-Glycerol 3-phosphate. sn-Glycero-3-phosphoethanolamine + H2O <=> Ethanolamine + sn-Glycerol 3-phosphate (R01470, EC 3.1.4.46). Catalysed by glycerophosphoryl diester phosphodiesterase: NMQ05_05385, NMQ05_09135.
CDP-diacylglycerol => Phosphatidylglycerophosphate. CDP-diacylglycerol + sn-Glycerol 3-phosphate <=> CMP + Phosphatidylglycerophosphate (R01801, EC 2.7.8.5). Catalysed by CDP-diacylglycerol---glycerol-3-phosphate 3-phosphatidyltransferase: pgsA (NMQ05_10285).
Phosphatidylglycerol => 1,2-Diacyl-sn-glycerol + 1,2-Diacyl-sn-glycerol. Phosphatidylglycerol + H2O <=> 1,2-Diacyl-sn-glycerol + sn-Glycerol 3-phosphate (R02027, EC 3.1.4.3). Catalysed by phospholipase C: NMQ05_18125.
Phosphatidylglycerol => Cardiolipin. 2 Phosphatidylglycerol <=> Cardiolipin + Glycerol (R07390, EC 2.7.8.-). Catalysed by cardiolipin synthase A/B: cls (NMQ05_02925).
